A KEGG organism pathway
Organism: Candidatus Nitrosymbiomonas proteolyticus (Prokaryotes > Bacteria > Armatimonadota > Nitrosymbiomonas)
Derived from the reference map by orthology, which does not show that the pathway is active here.

Genes:
* NPRO_12710: 8-oxoguanine-DNA-glycosylase [K03660; EC 3.2.2.-, 4.2.99.18]
* NPRO_09900: DNA lyase [K10773; EC 3.2.2.-, 4.2.99.18]
* NPRO_23100: A/G-specific adenine glycosylase [K03575; EC 3.2.2.31]
* NPRO_04880: DNA-3-methyladenine glycosylase [K03652; EC 3.2.2.21]
* NPRO_04180: DNA-3-methyladenine glycosylase [K01247; EC 3.2.2.21]
* NPRO_10790: uracil-DNA glycosylase, family 4 [K21929; EC 3.2.2.27]
* NPRO_24370: uracil-DNA glycosylase [K21929; EC 3.2.2.27]
* NPRO_00740: exodeoxyribonuclease III [K01142; EC 3.1.11.2]
* NPRO_09340: deoxyribonuclease IV [K01151; EC 3.1.21.2]
* NPRO_13240: single-stranded-DNA-specific exonuclease RecJ [K07462; EC 3.1.-.-]
* NPRO_12720: DNA ligase [K01972; EC 6.5.1.2]

The pathway described above: Base excision repair - Candidatus Nitrosymbiomonas proteolyticus
KEGG pathway npy03410
Class: Genetic Information Processing > Replication and repair
